Ethanolamine degradation in Isobaculum melis

Class: Amine and polyamine degradation. Proteins placed by automatic annotation (unreviewed entries).

Member: ethanolamine ammonia-lyase (EC 4.3.1.7). Genes: eutB (SAMN04488559_12133, A0A1H9U497), eutC (SAMN04488559_12134, A0A1H9U4A7)
  ethanolamine = acetaldehyde + NH4(+) [RHEA:15313]
